Nitrogen metabolism in Rosenbergiella nectarea 8N4
Subsystem of EMBL GEMs Rosenbergiella nectarea 8N4, a genome-scale metabolic model of Rosenbergiella nectarea 8N4. It holds 10 reactions and 4 genes.
The model file names no subsystems; reactions are grouped by the subsystem or pathway that their identifiers have in BiGG, VMH, KEGG or MetaCyc, so a group may be only a fragment of its pathway.

1. 4-(2-Aminoethyl)-1,2-benzenediol:oxygen oxidoreductase(deaminating)(flavin-containing), EC 1.4.99.4
   Dopamine + H2O + O2 → 3,4-Dihydroxyphenylacetaldehyde + Hydrogen peroxide + Ammonium  (periplasm)

2. Allantoinase, EC 3.5.2.5
   Allantoin + H2O → Allantoate + H+  (cytosol)
   Genes: WP_092678214.1

3. Carbamate kinase, EC 2.7.2.2
   ATP + CO2 + Ammonium ⇌ ADP + Carbamoyl phosphate + 2 H+  (cytosol)
   Genes: WP_092671313.1

4. Cyanate aminohydrolase, EC 4.2.1.104
   Cyanate + 3 H+ + Bicarbonate → 2 CO2 + Ammonium  (cytosol)

5. Nitrate reductase (Menaquinol-8) (periplasm), EC 1.7.99.4
   Menaquinol 8 [cytosol] + Nitrate [periplasm] → Menaquinone 8 [cytosol] + H2O [periplasm] + Nitrite [periplasm]

6. Nitric oxide dioxygenase, EC 1.14.12.17
   NADH + 2 Nitric oxide + 2 O2 → H+ + NAD+ + 2 Nitrate  (cytosol)
   Genes: WP_092673963.1

7. Nitric oxide dioxygenase, EC 1.14.12.17
   NADPH + 2 Nitric oxide + 2 O2 → H+ + NADP+ + 2 Nitrate  (cytosol)
   Genes: WP_092673963.1

8. Phenethylamine oxidase, EC 1.4.3.6
   H2O + O2 + Phenethylamine → Hydrogen peroxide + Ammonium + Phenylacetaldehyde  (periplasm)

9. Tyramine:oxygen oxidoreductase(deaminating)(flavin-containing) (periplasm), EC 1.4.99.4
   H2O + O2 + Tyramine → 4-Hydroxyphenylacetaldehyde + Hydrogen peroxide + Ammonium  (periplasm)

10. Ureidoglycolate hydrolase, EC 3.5.3.19
   2 H+ + H2O + (-)-Ureidoglycolate → CO2 + Glyoxylate + 2 Ammonium  (cytosol)
   Genes: WP_092678224.1